beta-Lactam resistance - Dermabacter hominis
KEGG pathway dhm01501
Organism: Dermabacter hominis (Prokaryotes > Bacteria > Actinomycetota > Dermabacter)
Genes are placed on KEGG's reference pathway by orthology. The organism may not use every step.
Class: Human Diseases > Drug resistance: antimicrobial

The beta-lactam antibiotics are the most widely used group of antibiotics, which exert their effect by interfering with the structural crosslinking of peptidoglycans in bacterial cell walls. Over the past decades, a rapid increase in the number of beta-lactam-resistant clinical isolates is observed. Bacterial resistance to beta-lactam antibiotics can be achieved by any of the following strategies: producing inactivating enzymes called beta-lactamases, altering the beta-lactam targets of penicillin-binding proteins (PBPs), reducing transport of beta-lactams into the periplasmic space via changes in porins, and using the mechanisms for exclusion of beta-lactams by way of efflux pumps. Resistance may result from intrinsic properties of organisms, through gene mutations, and through plasmid- and transposon-specified genes.

## Interactions and regulation (reference wiring, genes placed by orthology)
* Key: -> activation, -| inhibition, => induced expression, =| repressed expression, --- binding, -+- dissociation, ..> indirect effect, -/- lost interaction, ... state change.
* beta-Lactam antibiotics -| CYJ49_008615 [ftsI]

## Genes
* CYJ49_002225: glycoside hydrolase family 3 N-terminal domain-containing protein [K01207; EC 3.2.1.52]
* CYJ49_008615: penicillin-binding protein 2 [K03587; EC 3.4.16.4]
